Organism: Geomonas paludis RG22, genome GCF_023221575.1 (Thermodesulfobacteriota); 17 of 24 orthologous groups of one pathway present.

- CysG, Uroporphyrinogen-III C-methyltransferase (COG0007; EC 2.1.1.107): M1B72_RS19675 (WP_183345141.1, 512 aa)
- CobF, Precorrin-2 methylase (COG2243; EC 2.1.1.130): M1B72_RS02840 (WP_183350499.1, 236 aa)
- CobJ, Precorrin-3B methylase (COG1010; EC 2.1.1.131): M1B72_RS02855 (WP_248646907.1, 775 aa)
- CobM, Precorrin-4 methylase (COG2875; EC 2.1.1.133;EC 2.1.1.271): M1B72_RS02845 (WP_183350497.1, 261 aa)
- CobL, Precorrin-6B methylase 1 (COG2241; EC 2.1.1.132): M1B72_RS02835 (WP_248646905.1, 405 aa)
- CobL, Precorrin-6B methylase 2 (COG2242; EC 2.1.1.132): M1B72_RS02835 (WP_248646905.1, 405 aa), M1B72_RS07955 (WP_248647143.1, 295 aa)
- CobH, Precorrin-8X methylmutase CbiC/CobH (COG2082; EC 5.4.99.61): M1B72_RS02825 (WP_248646903.1, 217 aa)
- CobB, Cobyrinic acid a,c-diamide synthase (COG1797; EC 6.3.5.9;EC6.3.5.11): M1B72_RS01560 (WP_248646863.1, 462 aa)
- BtuR, ATP:corrinoid adenosyltransferase (COG2109; EC 2.5.1.17): M1B72_RS05890 (WP_183348907.1, 193 aa), M1B72_RS13640 (WP_183347603.1, 176 aa)
- CobQ, Cobyric acid synthase (COG1492; EC 6.3.5.10): M1B72_RS02855 (WP_248646907.1, 775 aa)
- CbiB, Cobalamin biosynthesis protein CobD/CbiB (COG1270; EC 6.3.1.10): M1B72_RS02860 (WP_248646908.1, 319 aa)
- CobU, Adenosyl cobinamide kinase/adenosyl cobinamide phosphate guanylyltransferase (COG2087; EC 2.7.7.62;EC 2.7.1.156): M1B72_RS01540 (WP_183350121.1, 173 aa)
- CobS, Cobalamin synthase CobS (adenosylcobinamide-GDP ribazoletransferase) (COG0368; EC 2.7.8.26): M1B72_RS01550 (WP_248646862.1, 248 aa)
- SirB, Sirohydrochlorin ferrochelatase (COG2138; EC 4.99.1.3): M1B72_RS02820 (WP_183350506.1, 127 aa)
- CbiG, Cobalt-precorrin 5A hydrolase (COG2073; EC 3.7.1.12): M1B72_RS02850 (WP_248646906.1, 349 aa)
- CbiD, Cobalt-precorrin-5B methyltransferase (COG1903; EC 2.1.1.195): M1B72_RS02830 (WP_248646904.1, 356 aa)
- CobT, NaMN:DMB phosphoribosyltransferase (COG2038; EC 2.4.2.21): M1B72_RS01545 (WP_183350120.1, 350 aa)
Not found in this genome: CobK (COG2099), CobN (COG1429), CobT2 (COG4547), PduO (COG2096), CobY (COG2266), CbiK (COG4822), CbiZ (COG1865)

Pathway or system: Cobalamine/B12 biosynthesis.
